Organism: Actinorugispora endophytica. Proteins placed by automatic annotation (unreviewed entries).

Sub-pathway: L-ectoine from L-aspartate 4-semialdehyde
Step 1 of 3: diaminobutyrate--2-oxoglutarate transaminase (EC 2.6.1.76). Genes: EV190_101389 (A0A4R6V7I5)
  L-2,4-diaminobutanoate + 2-oxoglutarate = L-aspartate 4-semialdehyde + L-glutamate [RHEA:11160]
Step 2 of 3: diaminobutyrate acetyltransferase (EC 2.3.1.178). Genes: ectA (EV190_101390, A0A4R6VDJ4)
  L-2,4-diaminobutanoate + acetyl-CoA = (2S)-4-acetamido-2-aminobutanoate + CoA + H(+) [RHEA:16901]
Step 3 of 3: ectoine synthase (EC 4.2.1.108). Genes: EV190_10469 (A0A4R6V056), ectC (EV190_101388, A0A4R6V3V5)
  (2S)-4-acetamido-2-aminobutanoate = L-ectoine + H2O [RHEA:17281]

Pathway: ectoine biosynthesis (amine and polyamine biosynthesis) in Actinorugispora endophytica.
